Pyridoxine 5'-phosphate biosynthesis in Rhizomicrobium palustre

Class: Cofactor biosynthesis. Proteins placed by automatic annotation (unreviewed entries).

Sub-pathway: pyridoxine 5'-phosphate from D-erythrose 4-phosphate
Step 4 of 5: 4-hydroxythreonine-4-phosphate dehydrogenase (EC 1.1.1.262). Genes: pdxA (FHS83_000342, A0A846MUB3)
  4-(phosphooxy)-L-threonine + NAD(+) = 3-amino-2-oxopropyl phosphate + CO2 + NADH [RHEA:32275]
Step 5 of 5: pyridoxine 5'-phosphate synthase (EC 2.6.99.2). Genes: pdxJ (FHS83_003650, A0A846N570)
  3-amino-2-oxopropyl phosphate + 1-deoxy-D-xylulose 5-phosphate = pyridoxine 5'-phosphate + phosphate + 2 H2O + H(+) [RHEA:15265]
